Solute transport > channels > anion channel (SLAC)
Triticum dicoccoides, MapMan bin assignment (PLAZA 5.0)

Identifier: 24.3.10
Parent bin: Solute transport > channels

Genes assigned to this bin (18):
LOC119267785 LOC119275673 LOC119310837 LOC119356011 TRIDC1AG062210 TRIDC1AG062340 TRIDC1AG062350 TRIDC1AG062380 TRIDC1BG023130 TRIDC1BG062140 TRIDC1BG071360 TRIDC1BG071520 TRIDC1BG071530 TRIDC1BG071550 TRIDC3AG000170 TRIDC3AG020330 TRIDC3BG003050 TRIDC3BG030640
